A KEGG organism pathway
Organism: Arsenophonus apicola ArsBeeUS (Prokaryotes > Bacteria > Enterobacteria > Arsenophonus)
Projected from a reference pathway through KEGG orthologs, so not all of it need apply to this organism.
Only part of this genome's gene assignments is listed here.

[Reactions]
  3-Oxo-OPC8-CoA => OPC6-CoA. OPC6-CoA + Acetyl-CoA <=> CoA + 3-Oxo-OPC8-CoA (R07891, EC 2.3.1.16). Catalysed by acetyl-CoA acyltransferase: fadI (LDL57_04730), fadA (LDL57_13185).
  3-Oxo-OPC6-CoA => OPC4-CoA. OPC4-CoA + Acetyl-CoA <=> CoA + 3-Oxo-OPC6-CoA (R07895, EC 2.3.1.16). Catalysed by acetyl-CoA acyltransferase: fadI, fadA.
  3-Oxo-OPC4-CoA => (+)-7-Isojasmonic acid CoA. (+)-7-Isojasmonic acid CoA + Acetyl-CoA <=> CoA + 3-Oxo-OPC4-CoA (R07899, EC 2.3.1.16). Catalysed by acetyl-CoA acyltransferase: fadI, fadA.

This pathway is alpha-Linolenic acid metabolism - Arsenophonus apicola ArsBeeUS.
KEGG pathway aet00592
Class: Metabolism > Lipid metabolism
